A KEGG organism pathway
Organism: Sphingomonas morindae (Prokaryotes > Bacteria > Alphaproteobacteria > Sphingomonas)
Genes are placed on KEGG's reference pathway by orthology. The organism may not use every step.
Only part of this genome's gene assignments is listed here.

[Genes]
* rplA (LHA26_08315): large subunit ribosomal protein L1 [K02863]
* rplJ (LHA26_08310): large subunit ribosomal protein L10 [K02864]
* rplK (LHA26_08320): large subunit ribosomal protein L11 [K02867]
* rplN (LHA26_11045): large subunit ribosomal protein L14 [K02874]
* rplO (LHA26_11090): large subunit ribosomal protein L15 [K02876]
* rplP (LHA26_11030): large subunit ribosomal protein L16 [K02878]
* rplQ (LHA26_11120): large subunit ribosomal protein L17 [K02879]
* rplR (LHA26_11075): large subunit ribosomal protein L18 [K02881]
* rplB (LHA26_11010): large subunit ribosomal protein L2 [K02886]
* rplT (LHA26_02395): large subunit ribosomal protein L20 [K02887]
* rplU (LHA26_01510): large subunit ribosomal protein L21 [K02888]
* rplV (LHA26_11020): large subunit ribosomal protein L22 [K02890]
* rplX (LHA26_11050): large subunit ribosomal protein L24 [K02895]
* rpmA (LHA26_01515): large subunit ribosomal protein L27 [K02899]
* rpmB (LHA26_02350): large subunit ribosomal protein L28 [K02902]
* rpmC (LHA26_11035): large subunit ribosomal protein L29 [K02904]
* rplC (LHA26_10995): large subunit ribosomal protein L3 [K02906]
* rpmD (LHA26_11085): large subunit ribosomal protein L30 [K02907]
* rpmE (LHA26_14615): large subunit ribosomal protein L31 [K02909]
* rpmF (LHA26_06760): large subunit ribosomal protein L32 [K02911]
* rpmG (LHA26_10785): large subunit ribosomal protein L33 [K02913]
* rpmH (LHA26_05620): large subunit ribosomal protein L34 [K02914]
* rpmI (LHA26_02400): large subunit ribosomal protein L35 [K02916]
* ykgO (LHA26_05895): large subunit ribosomal protein L36 [K02919]
* rplD (LHA26_11000): large subunit ribosomal protein L4 [K02926]
* rplE (LHA26_11055): large subunit ribosomal protein L5 [K02931]
* rplL (LHA26_08305): large subunit ribosomal protein L7/L12 [K02935]
* rplI (LHA26_05945): large subunit ribosomal protein L9 [K02939]
* rpsA (LHA26_04135): small subunit ribosomal protein S1 [K02945]
* rpsK (LHA26_11110): small subunit ribosomal protein S11 [K02948]
* rpsL (LHA26_10970): small subunit ribosomal protein S12 [K02950]
* rpsM (LHA26_11105): small subunit ribosomal protein S13 [K02952]
* rpsN (LHA26_11060): small subunit ribosomal protein S14 [K02954]
* rpsO (LHA26_08580): small subunit ribosomal protein S15 [K02956]
* rpsP (LHA26_00940): small subunit ribosomal protein S16 [K02959]
* rpsQ (LHA26_11040): small subunit ribosomal protein S17 [K02961]
* rpsR (LHA26_05940): small subunit ribosomal protein S18 [K02963]
* rpsS (LHA26_11015): small subunit ribosomal protein S19 [K02965]
* rpsB (LHA26_14555): small subunit ribosomal protein S2 [K02967]
* rpsT (LHA26_09945): small subunit ribosomal protein S20 [K02968]
* rpsU (LHA26_10815): small subunit ribosomal protein S21 [K02970]
* rpsC (LHA26_11025): small subunit ribosomal protein S3 [K02982]
* rpsD (LHA26_13505): small subunit ribosomal protein S4 [K02986]
* rpsE (LHA26_11080): small subunit ribosomal protein S5 [K02988]
* rpsF (LHA26_05935): small subunit ribosomal protein S6 [K02990]
* rpsG (LHA26_10975): small subunit ribosomal protein S7 [K02992]
* rpsH (LHA26_11065): small subunit ribosomal protein S8 [K02994]
* rpsI (LHA26_11265): small subunit ribosomal protein S9 [K02996]

This pathway is Ribosome - Sphingomonas morindae.
KEGG pathway smor03010
Class: Genetic Information Processing > Translation
